A KEGG organism pathway
Organism: Pteronotus mesoamericanus (Parnell's mustached bat) (Eukaryotes > Animals > Mammals > Chiroptera)
Projected from a reference pathway through KEGG orthologs, so not all of it need apply to this organism.

[Reaction sequence 1]
Step 1: Propanoyl-CoA => (S)-Methylmalonyl-CoA. ATP + Propanoyl-CoA + HCO3- <=> ADP + Orthophosphate + (S)-Methylmalonyl-CoA (R01859, EC 6.4.1.3). Catalysed by propionyl-CoA carboxylase alpha subunit: PCCA (129071190); propionyl-CoA carboxylase beta subunit: PCCB (129088318).
Step 2: (S)-Methylmalonyl-CoA <=> (R)-Methylmalonyl-CoA. (R)-Methylmalonyl-CoA <=> (S)-Methylmalonyl-CoA (R02765, EC 5.1.99.1). Catalysed by methylmalonyl-CoA/ethylmalonyl-CoA epimerase: MCEE (129061274).
Step 3: (R)-Methylmalonyl-CoA <=> Succinyl-CoA (R00833, EC 5.4.99.2). Catalysed by methylmalonyl-CoA mutase: MMUT (129067513).

[Reaction sequence 2 (genes listed for only part of it)]
Step 1: Propanoyl-CoA <=> Propenoyl-CoA. Electron-transferring flavoprotein + Propanoyl-CoA <=> Reduced electron-transferring flavoprotein + Propenoyl-CoA (R04432, EC 1.3.8.1). Catalysed by butyryl-CoA dehydrogenase: ACADS (129087127). Alternatively: Propanoyl-CoA + Oxygen <=> Propenoyl-CoA + Hydrogen peroxide (R12356, EC 1.3.3.6). Catalysed by acyl-CoA oxidase: ACOX3 (129077504), ACOX1 (129086569).
Step 2: Propenoyl-CoA <=> 3-Hydroxypropionyl-CoA. 3-Hydroxypropionyl-CoA <=> Propenoyl-CoA + H2O (R03045, EC 4.2.1.17). Catalysed by enoyl-CoA hydratase: ECHS1 (129079549); enoyl-CoA hydratase / 3-hydroxyacyl-CoA dehydrogenase / 3,2-trans-enoyl-CoA isomerase: EHHADH (129079845); enoyl-CoA hydratase / long-chain 3-hydroxyacyl-CoA dehydrogenase: HADHA (129067140).
Step 3: 3-Hydroxypropionyl-CoA => 3-Hydroxypropanoate. 3-Hydroxypropanoate + CoA <=> 3-Hydroxypropionyl-CoA + H2O (R03158, EC 3.1.2.4). Catalysed by 3-hydroxyisobutyryl-CoA hydrolase: HIBCH (129061841).
Step 4: 3-Hydroxypropanoate <=> 3-Oxopropanoate. Reaction R01608. No gene is listed for this step.
Step 5: 3-Oxopropanoate => Acetyl-CoA. 3-Oxopropanoate + CoA + NAD+ <=> Acetyl-CoA + CO2 + NADH + H+ (R00705, EC 1.2.1.18, 1.2.1.27). Catalysed by malonate-semialdehyde dehydrogenase (acetylating) / methylmalonate-semialdehyde dehydrogenase: ALDH6A1 (129065899). Alternatively: 3-Oxopropanoate + CoA + NADP+ <=> Acetyl-CoA + CO2 + NADPH + H+ (R00706, EC 1.2.1.18). Catalysed by malonate-semialdehyde dehydrogenase (acetylating) / methylmalonate-semialdehyde dehydrogenase: ALDH6A1.

[Further reactions]
Propanoyl-CoA <=> Propionyladenylate. Propionyladenylate + CoA <=> AMP + Propanoyl-CoA (R00926, EC 6.2.1.1, 6.2.1.17). Catalysed by acetyl-CoA synthetase: ACSS2 (129070750), 129081778, 129081781; propionyl-CoA synthetase: ACSS3 (129075921).
Propionyladenylate <=> Propanoate. ATP + Propanoate <=> Diphosphate + Propionyladenylate (R01354, EC 6.2.1.1, 6.2.1.17). Catalysed by acetyl-CoA synthetase: ACSS2, 129081778, 129081781; propionyl-CoA synthetase: ACSS3.
Thiamin diphosphate + 2-Oxobutanoate => 2-(alpha-Hydroxypropyl)thiamine diphosphate. 2-Oxobutanoate + Thiamin diphosphate <=> 2-(alpha-Hydroxypropyl)thiamine diphosphate + CO2 (R10996, EC 1.2.4.4). Catalysed by 2-oxoisovalerate dehydrogenase E1 component subunit alpha: BCKDHA (129077652); 2-oxoisovalerate dehydrogenase E1 component subunit beta: BCKDHB (129067593).
2-(alpha-Hydroxypropyl)thiamine diphosphate + Enzyme N6-(lipoyl)lysine <=> Enzyme N6-(S-propyldihydrolipoyl)lysine + Thiamin diphosphate (R10997, EC 1.2.4.4). Catalysed by 2-oxoisovalerate dehydrogenase E1 component subunit alpha: BCKDHA; 2-oxoisovalerate dehydrogenase E1 component subunit beta: BCKDHB.
Enzyme N6-(S-propyldihydrolipoyl)lysine => Enzyme N6-(dihydrolipoyl)lysine + Propanoyl-CoA. Propanoyl-CoA + Enzyme N6-(dihydrolipoyl)lysine <=> CoA + Enzyme N6-(S-propyldihydrolipoyl)lysine (R10998, EC 2.3.1.168). Catalysed by 2-oxoisovalerate dehydrogenase E2 component (dihydrolipoyl transacylase): DBT (129063874).
Enzyme N6-(dihydrolipoyl)lysine => Enzyme N6-(lipoyl)lysine. Enzyme N6-(dihydrolipoyl)lysine + NAD+ <=> Enzyme N6-(lipoyl)lysine + NADH + H+ (R07618, EC 1.8.1.4). Catalysed by dihydrolipoyl dehydrogenase: DLD (129063351).
beta-Alanine <=> 3-Oxopropanoate. beta-Alanine + 2-Oxoglutarate <=> 3-Oxopropanoate + L-Glutamate (R00908, EC 2.6.1.19). Catalysed by 4-aminobutyrate aminotransferase / (S)-3-amino-2-methylpropionate transaminase: 129073203, ABAT (129083297).
Acetyl-CoA => Malonyl-CoA. ATP + Acetyl-CoA + HCO3- <=> ADP + Orthophosphate + Malonyl-CoA (R00742, EC 6.4.1.2). Catalysed by acetyl-CoA carboxylase / biotin carboxylase 2: ACACB (129087286); acetyl-CoA carboxylase / biotin carboxylase 1: ACACA (129071540).
Malonyl-CoA => Acetyl-CoA. Malonyl-CoA <=> Acetyl-CoA + CO2 (R00233, EC 4.1.1.9). Catalysed by malonyl-CoA decarboxylase: MLYCD (129075153).
(S)-Methylmalonyl-CoA => Propanoyl-CoA. (S)-Methylmalonyl-CoA <=> Propanoyl-CoA + CO2 (R00923, EC 4.1.1.-). Catalysed by ethylmalonyl-CoA/methylmalonyl-CoA decarboxylase: ECHDC1 (129067762).
(S)-Methylmalonate semialdehyde => Propanoyl-CoA. (S)-Methylmalonate semialdehyde + CoA + NAD+ <=> Propanoyl-CoA + CO2 + NADH + H+ (R00935, EC 1.2.1.27). Catalysed by malonate-semialdehyde dehydrogenase (acetylating) / methylmalonate-semialdehyde dehydrogenase: ALDH6A1.
Succinate <=> Succinyl-CoA. GTP + Succinate + CoA <=> GDP + Orthophosphate + Succinyl-CoA (R00432, EC 6.2.1.4). Catalysed by succinyl-CoA synthetase alpha subunit: SUCLG1 (129073943); succinyl-CoA synthetase beta subunit: SUCLA2 (129080959), SUCLG2 (129087854).
2-Hydroxybutanoic acid <=> 2-Oxobutanoate. 2-Hydroxybutanoic acid + NAD+ <=> 2-Oxobutanoate + NADH + H+ (R01000, EC 1.1.1.27). Catalysed by L-lactate dehydrogenase: 129061865, 129064564, 129067871, 129072809, 129080520, LDHAL6A (129080681), 129080760, 129081792, LDHB (129084983).

[Compounds on the reference map, across all species]
Acetyl-CoA; Oxaloacetate; Succinate; Thiamin diphosphate; Malonyl-CoA; Succinyl-CoA; beta-Alanine; Propanoyl-CoA; 2-Oxobutanoate; Glycerone phosphate; Propanoate; (S)-Lactate; 3-Oxopropanoate; (S)-Lactaldehyde; Propanal; Acrylic acid; Methylglyoxal; Propane-1,2-diol; (S)-Methylmalonyl-CoA; Propynoate; Lactoyl-CoA; Propenoyl-CoA; 3-Hydroxypropanoate; (R)-Methylmalonyl-CoA; Methylmalonate; 2-Methylcitrate; beta-Alanyl-CoA; Propanoyl phosphate; (Z)-But-2-ene-1,2,3-tricarboxylate; (2S,3R)-3-Hydroxybutane-1,2,3-tricarboxylate; Hydroxyacetone; 3-Hydroxypropionyl-CoA; Propane-1-ol; Propionyladenylate; 2-Hydroxybutanoic acid; 3-Oxopropionyl-CoA; (S)-Methylmalonate semialdehyde; Enzyme N6-(lipoyl)lysine; Enzyme N6-(dihydrolipoyl)lysine; 2-(alpha-Hydroxypropyl)thiamine diphosphate; Enzyme N6-(S-propyldihydrolipoyl)lysine; 2-Methyl-trans-aconitate

This pathway is Propanoate metabolism - Pteronotus mesoamericanus (Parnell's mustached bat).
KEGG pathway ppam00640
Class: Metabolism > Carbohydrate metabolism

[Modules complete in this genome]
Propanoyl-CoA metabolism, propanoyl-CoA => succinyl-CoA (M00741)

[Related pathways]
Glycolysis / Gluconeogenesis; Citrate cycle (TCA cycle); Glycine, serine and threonine metabolism; Cysteine and methionine metabolism; Valine, leucine and isoleucine degradation; beta-Alanine metabolism; Pyruvate metabolism; Pantothenate and CoA biosynthesis
